Pathway: Sulfur metabolism - Candidatus Hodgkinia cicadicola TETULN
KEGG pathway hct00920
Organism: Candidatus Hodgkinia cicadicola TETULN (Prokaryotes > Bacteria > Alphaproteobacteria > Hodgkinia)
Derived from the reference map by orthology, which does not show that the pathway is active here.
Class: Metabolism > Energy metabolism

Cysteine biosynthesis, serine => cysteine (module M00021, complete in this genome):
1. L-Serine => O-Acetyl-L-serine. L-Serine + Acetyl-CoA <=> O-Acetyl-L-serine + CoA (R00586, EC 2.3.1.30). Catalysed by serine O-acetyltransferase: cysE (HCTETULN_147).
2. O-Acetyl-L-serine + Hydrogen sulfide => L-Cysteine. O-Acetyl-L-serine + Hydrogen sulfide <=> L-Cysteine + Acetate (R00897, EC 2.5.1.47). Catalysed by cysteine synthase: cysK (HCTETULN_113).

Further reactions:
  3'-Phosphoadenylyl sulfate => Sulfite. Thioredoxin + 3'-Phosphoadenylyl sulfate <=> Thioredoxin disulfide + Sulfite + Adenosine 3',5'-bisphosphate (R02021, EC 1.8.4.8). Catalysed by phosphoadenosine phosphosulfate reductase: cysH (HCTETULN_164).
  Sulfite <=> Hydrogen sulfide. Hydrogen sulfide + 3 NADP+ + 3 H2O <=> Sulfite + 3 NADPH + 3 H+ (R00858, EC 1.8.1.2). Catalysed by sulfite reductase (NADPH) hemoprotein beta-component: cysI (HCTETULN_119).

Modules complete in this genome:
  Cysteine biosynthesis, serine => cysteine (M00021)
